Organism: Natrinema versiforme JCM 10478. Proteins placed by automatic annotation (unreviewed entries).

Member: purine-nucleoside phosphorylase (EC 2.4.2.1). Genes: C489_01856 (L9YBR3)
  a purine D-ribonucleoside + phosphate = a purine nucleobase + alpha-D-ribose 1-phosphate [RHEA:19805]

Pathway: purine nucleoside salvage (purine metabolism) in Natrinema versiforme JCM 10478.
